A KEGG organism pathway
Organism: Polynucleobacter wuianus (Prokaryotes > Bacteria > Betaproteobacteria > Polynucleobacter)
Genes are placed on KEGG's reference pathway by orthology. The organism may not use every step.

Reactions:
  Links (S)-3-Sulfolactate and 3-Sulfopyruvate. (S)-3-Sulfolactate + NAD+ <=> 3-Sulfopyruvate + NADH + H+ (R05693, EC 1.1.1.310). Catalysed by (S)-sulfolactate dehydrogenase: A8O14_02435.
  (2R)-3-Sulfolactate <=> 3-Sulfopyruvate. (2R)-3-Sulfolactate + NAD+ <=> 3-Sulfopyruvate + NADH + H+ (R07136, EC 1.1.1.37). Catalysed by malate dehydrogenase: A8O14_04285.
  Links (2R)-3-Sulfolactate and 3-Sulfopyruvate. (2R)-3-Sulfolactate + NADP+ <=> 3-Sulfopyruvate + NADPH + H+ (R07137, EC 1.1.1.338). Catalysed by (2R)-3-sulfolactate dehydrogenase (NADP+): A8O14_02440.
  Links (2R)-3-Sulfolactate and Pyruvate. (2R)-3-Sulfolactate <=> Pyruvate + HSO3- (R07633, EC 4.4.1.24). Catalysed by (2R)-sulfolactate sulfo-lyase subunit alpha: A8O14_02445; (2R)-sulfolactate sulfo-lyase subunit beta: A8O14_02450.

This pathway is Sulfoquinovose metabolism - Polynucleobacter wuianus.
KEGG pathway pwu00566
